FMN biosynthesis in Sugiyamaella lignohabitans

Class: Cofactor biosynthesis. Proteins placed by automatic annotation (unreviewed entries).

Other members. Genes: FMN1 (AWJ20_341, A0A167CU10)
